Organism: Stenotrophomonas beteli. Proteins placed by automatic annotation (unreviewed entries).

Member: preQ1 synthase (EC 1.7.1.13). Genes: queF (ARC23_12560, A0A0R0B8M9)
  7-aminomethyl-7-carbaguanine + 2 NADP(+) = 7-cyano-7-carbaguanine + 2 NADPH + 3 H(+) [RHEA:13409]
Member: tRNA-guanosine(34) preQ1 transglycosylase (EC 2.4.2.29). Genes: tgt (ARC23_16885, A0A0R0ATC1)
  7-aminomethyl-7-carbaguanine + guanosine(34) in tRNA = 7-aminomethyl-7-carbaguanosine(34) in tRNA + guanine [RHEA:24104]
Member: S-adenosylmethionine:tRNA ribosyltransferase-isomerase (EC 2.4.99.17). Genes: queA (ARC23_16880, A0A0R0B305)
  7-aminomethyl-7-carbaguanosine(34) in tRNA + S-adenosyl-L-methionine = epoxyqueuosine(34) in tRNA + adenine + L-methionine + 2 H(+) [RHEA:32155]
Member: epoxyqueuosine reductase (EC 1.17.99.6). Genes: queG (ARC23_04450, A0A0R0B660), queH (ARC23_12170, A0A0R0B964)
  epoxyqueuosine(34) in tRNA + AH2 = queuosine(34) in tRNA + A + H2O [RHEA:32159]

Pathway: tRNA-queuosine biosynthesis (trna modification) in Stenotrophomonas beteli.
